Organism: Desulfosporosinus fructosivorans. Proteins placed by automatic annotation (unreviewed entries).

Sub-pathway: 2-hydroxy-3-oxobutyl phosphate from D-ribulose 5-phosphate
Step 1 of 1: 3,4-dihydroxy-2-butanone-4-phosphate synthase (EC 4.1.99.12). Genes: ribB (E4K67_05525, A0A4Z0R763)
  D-ribulose 5-phosphate = (2S)-2-hydroxy-3-oxobutyl phosphate + formate + H(+) [RHEA:18457]
Step 1 of 1: 3,4-dihydroxy-2-butanone-4-phosphate synthase (EC 4.1.99.12); GTP cyclohydrolase II (EC 3.5.4.25). Genes: ribBA (E4K67_17835, A0A4Z0R4M7)
  D-ribulose 5-phosphate = (2S)-2-hydroxy-3-oxobutyl phosphate + formate + H(+) [RHEA:18457]
  GTP + 4 H2O = 2,5-diamino-6-hydroxy-4-(5-phosphoribosylamino)-pyrimidine + formate + 2 phosphate + 3 H(+) [RHEA:23704]

Sub-pathway: 5-amino-6-(D-ribitylamino)uracil from GTP
Step 2 of 4: diaminohydroxyphosphoribosylaminopyrimidine deaminase (EC 3.5.4.26); 5-amino-6-(5-phosphoribosylamino)uracil reductase (EC 1.1.1.193). Genes: ribD (E4K67_17845, A0A4Z0R3A3)
  2,5-diamino-6-hydroxy-4-(5-phosphoribosylamino)-pyrimidine + H2O + H(+) = 5-amino-6-(5-phospho-D-ribosylamino)uracil + NH4(+) [RHEA:21868]
  5-amino-6-(5-phospho-D-ribitylamino)uracil + NADP(+) = 5-amino-6-(5-phospho-D-ribosylamino)uracil + NADPH + H(+) [RHEA:17845]

Sub-pathway: riboflavin from 2-hydroxy-3-oxobutyl phosphate and 5-amino-6-(D-ribitylamino)uracil
Step 1 of 2: 6,7-dimethyl-8-ribityllumazine synthase (EC 2.5.1.78). Genes: ribH (E4K67_17830, A0A4Z0R5N7)
  (2S)-2-hydroxy-3-oxobutyl phosphate + 5-amino-6-(D-ribitylamino)uracil = 6,7-dimethyl-8-(1-D-ribityl)lumazine + phosphate + 2 H2O + H(+) [RHEA:26152]

Pathway: riboflavin biosynthesis (cofactor biosynthesis) in Desulfosporosinus fructosivorans.
